Organism: Novosphingobium pentaromativorans US6-1. Proteins placed by automatic annotation (unreviewed entries).

Sub-pathway: N(2)-acetyl-L-ornithine from L-glutamate
Step 1 of 4: amino-acid N-acetyltransferase (EC 2.3.1.1); glutamate N-acetyltransferase (EC 2.3.1.35). Genes: argJ (NSU_3990, G6EI19)
  L-glutamate + acetyl-CoA = N-acetyl-L-glutamate + CoA + H(+) [RHEA:24292]
  N(2)-acetyl-L-ornithine + L-glutamate = N-acetyl-L-glutamate + L-ornithine [RHEA:15349]
Step 2 of 4: acetylglutamate kinase (EC 2.7.2.8). Genes: argB (NSU_1449, G6EAQ1)
  N-acetyl-L-glutamate + ATP = N-acetyl-L-glutamyl 5-phosphate + ADP [RHEA:14629]
Step 3 of 4: N-acetyl-gamma-glutamyl-phosphate reductase (EC 1.2.1.38). Genes: argC (NSU_2206, G6ECY5)
  N-acetyl-L-glutamate 5-semialdehyde + phosphate + NADP(+) = N-acetyl-L-glutamyl 5-phosphate + NADPH + H(+) [RHEA:21588]
Step 4 of 4: acetylornithine transaminase (EC 2.6.1.11). Genes: argD (NSU_1940, G6EC69)
  N(2)-acetyl-L-ornithine + 2-oxoglutarate = N-acetyl-L-glutamate 5-semialdehyde + L-glutamate [RHEA:18049]

Sub-pathway: carbamoyl phosphate from bicarbonate
Step 1 of 1: carbamoyl-phosphate synthase (glutamine-hydrolyzing) (EC 6.3.5.5). Genes: carA (NSU_0035, G6E6R4)
  hydrogencarbonate + L-glutamine + 2 ATP + H2O = carbamoyl phosphate + L-glutamate + 2 ADP + phosphate + 2 H(+) [RHEA:18633]
  L-glutamine + H2O = L-glutamate + NH4(+) [RHEA:15889]
Step 1 of 1: carbamoyl-phosphate synthase (glutamine-hydrolyzing) (EC 6.3.5.5); carbamoyl-phosphate synthase (ammonia) (EC 6.3.4.16). Genes: carB (NSU_0033, G6E6R2)
  hydrogencarbonate + L-glutamine + 2 ATP + H2O = carbamoyl phosphate + L-glutamate + 2 ADP + phosphate + 2 H(+) [RHEA:18633]
  hydrogencarbonate + NH4(+) + 2 ATP = carbamoyl phosphate + 2 ADP + phosphate + 2 H(+) [RHEA:18029]

Sub-pathway: L-arginine from L-ornithine and carbamoyl phosphate
Step 2 of 3: argininosuccinate synthase (EC 6.3.4.5). Genes: argG (NSU_0889, G6E968)
  L-citrulline + L-aspartate + ATP = 2-(N(omega)-L-arginino)succinate + AMP + diphosphate + H(+) [RHEA:10932]
Step 3 of 3: argininosuccinate lyase (EC 4.3.2.1). Genes: argH (NSU_2112, G6ECP1)
  2-(N(omega)-L-arginino)succinate = fumarate + L-arginine [RHEA:24020]

Pathway: L-arginine biosynthesis (amino-acid biosynthesis) in Novosphingobium pentaromativorans US6-1.
